Pathway: Riboflavin metabolism - Parastagonospora nodorum
KEGG pathway pno00740
Organism: Parastagonospora nodorum (Eukaryotes > Fungi > Ascomycetes > Dothideomycetes)
Projected from a reference pathway through KEGG orthologs, so not all of it need apply to this organism.
Class: Metabolism > Metabolism of cofactors and vitamins

[Riboflavin biosynthesis, fungi, GTP => riboflavin/FMN/FAD (module M00911, partly present)]
1. GTP => 2,5-Diamino-6-(5-phospho-D-ribosylamino)pyrimidin-4(3H)-one. GTP + 4 H2O <=> Formate + 2,5-Diamino-6-(5-phospho-D-ribosylamino)pyrimidin-4(3H)-one + 2 Orthophosphate (R00425, EC 3.5.4.25). Catalysed by GTP cyclohydrolase II: SNOG_16138.
2. 2,5-Diamino-6-(5-phospho-D-ribosylamino)pyrimidin-4(3H)-one => 2,5-Diamino-6-(5-phospho-D-ribitylamino)pyrimidin-4(3H)-one. 2,5-Diamino-6-(5-phospho-D-ribosylamino)pyrimidin-4(3H)-one + NADH + H+ <=> 2,5-Diamino-6-(5-phospho-D-ribitylamino)pyrimidin-4(3H)-one + NAD+ (R09375, EC 1.1.1.302). Catalysed by 2,5-diamino-6-(ribosylamino)-4(3H)-pyrimidinone 5'-phosphate reductase: SNOG_06577. Alternatively: 2,5-Diamino-6-(5-phospho-D-ribosylamino)pyrimidin-4(3H)-one + NADPH + H+ <=> 2,5-Diamino-6-(5-phospho-D-ribitylamino)pyrimidin-4(3H)-one + NADP+ (R09376, EC 1.1.1.302). Catalysed by 2,5-diamino-6-(ribosylamino)-4(3H)-pyrimidinone 5'-phosphate reductase: SNOG_06577.
3. 2,5-Diamino-6-(5-phospho-D-ribitylamino)pyrimidin-4(3H)-one => 5-Amino-6-(5'-phospho-D-ribitylamino)uracil. Reaction R09377. No gene is listed for this step.
4. 5-Amino-6-(5'-phospho-D-ribitylamino)uracil => 5-Amino-6-(1-D-ribitylamino)uracil. Reaction R07280. No gene is listed for this step.
5. New starting compound: D-Ribulose 5-phosphate => L-3,4-Dihydroxybutan-2-one 4-phosphate. D-Ribulose 5-phosphate <=> L-3,4-Dihydroxybutan-2-one 4-phosphate + Formate (R07281, EC 4.1.99.12). Catalysed by 3,4-dihydroxy 2-butanone 4-phosphate synthase: SNOG_14300.
6. 5-Amino-6-(1-D-ribitylamino)uracil + L-3,4-Dihydroxybutan-2-one 4-phosphate => 6,7-Dimethyl-8-(D-ribityl)lumazine. 5-Amino-6-(1-D-ribitylamino)uracil + L-3,4-Dihydroxybutan-2-one 4-phosphate <=> 6,7-Dimethyl-8-(D-ribityl)lumazine + 2 H2O + Orthophosphate (R04457, EC 2.5.1.78). Catalysed by 6,7-dimethyl-8-ribityllumazine synthase: SNOG_03802.
7. 6,7-Dimethyl-8-(D-ribityl)lumazine => Riboflavin. 2 6,7-Dimethyl-8-(D-ribityl)lumazine <=> Riboflavin + 5-Amino-6-(1-D-ribitylamino)uracil (R00066, EC 2.5.1.9). Catalysed by riboflavin synthase: SNOG_02521.
8. Riboflavin => FMN. ATP + Riboflavin <=> ADP + FMN (R00549, EC 2.7.1.26). Catalysed by riboflavin kinase: SNOG_12337.
9. FMN => FAD. ATP + FMN <=> Diphosphate + FAD (R00161, EC 2.7.7.2). Catalysed by FAD synthetase: SNOG_08699.

[Further reactions]
FMN => Riboflavin. FMN + H2O <=> Riboflavin + Orthophosphate (R00548, EC 3.1.3.2). Catalysed by acid phosphatase: SNOG_00403, SNOG_00662 (SNOG_00663), SNOG_02430 (SNOG_02431), SNOG_07594, SNOG_12840, SNOG_00343; low molecular weight phosphotyrosine protein phosphatase: SNOG_05498.
Dimethylallyl diphosphate => Dimethylallyl phosphate. Dimethylallyl diphosphate + H2O <=> Dimethylallyl phosphate + Orthophosphate (R12896, EC 3.6.1.-). Catalysed by ADP-ribose diphosphatase: SNOG_07597, SNOG_12926 (SNOG_12927).

[Compounds on the reference map, across all species]
FAD; GTP; FMN; D-Ribulose 5-phosphate; Dimethylallyl diphosphate; Riboflavin; Ribitol; Reduced riboflavin; 5-Amino-6-(5'-phosphoribosylamino)uracil; 2,5-Diamino-6-(5-phospho-D-ribosylamino)pyrimidin-4(3H)-one; FADH2; Prenol; Lumichrome; Reduced FMN; Dimethylbenzimidazole; 6,7-Dimethyl-8-(D-ribityl)lumazine; 5-Amino-6-(5'-phospho-D-ribitylamino)uracil; 5-Amino-6-(1-D-ribitylamino)uracil; 7-Hydroxy-6-methyl-8-ribityllumazine; L-3,4-Dihydroxybutan-2-one 4-phosphate; 2-Amino-5-formylamino-6-(5-phospho-D-ribosylamino)pyrimidin-4(3H)-one; 2,5-Diamino-6-(5-phospho-D-ribitylamino)pyrimidin-4(3H)-one; Dimethylallyl phosphate; Prenylated FMNH2

[Related pathways]
Pentose phosphate pathway; Pentose and glucuronate interconversions; Purine metabolism; Porphyrin metabolism; Terpenoid backbone biosynthesis
